One subsystem of EMBL GEMs Chryseobacterium molle DSM 18016, a genome-scale metabolic model of Chryseobacterium molle DSM 18016: 51 reactions and 26 genes.
The model file names no subsystems; reactions are grouped by the subsystem or pathway that their identifiers have in BiGG, VMH, KEGG or MetaCyc, so a group may be only a fragment of its pathway.

- H+ [extracellular space] + 2-Phosphoglycolate [extracellular space] <-> 2-Phosphoglycolate [cytosol] + H+ [cytosol]. 2 Phosphoglycolate transport inout via proton symport, no gene assigned.
- L Arabinitol [extracellular space] <-> L Arabinitol [cytosol]. L arabinitol transport via passive diffusion, no gene assigned.
- Adenosine [extracellular space] + H+ [extracellular space] -> Adenosine [cytosol] + H+ [cytosol]. Adenosine transport in via proton symport, encoded by WP_072999167.1.
- L-Aspartate [extracellular space] + H+ [extracellular space] <-> L-Aspartate [cytosol] + H+ [cytosol]. L aspartate reversible transport via proton symport, encoded by WP_072997635.1.
- ATP [cytosol] + Calcium [cytosol] + H2O [cytosol] -> ADP [cytosol] + H+ [cytosol] + Phosphate [cytosol] + Calcium [extracellular space]. Calcium efflux  via ABC system (EC 3.6.3, 3.6.3.8), encoded by WP_073000005.1.
- Calcium [cytosol] + H+ [extracellular space] <-> H+ [cytosol] + Calcium [extracellular space]. Calcium transport inout via proton antiporter, encoded by WP_072996947.1.
- ATP [cytosol] + Cadmium [cytosol] + H2O [cytosol] -> ADP [cytosol] + H+ [cytosol] + Phosphate [cytosol] + Cadmium [extracellular space]. Cadmium transport out via ABC system (EC 3.6.3.46), encoded by WP_072996601.1.
- Cadmium [cytosol] + H+ [extracellular space] + Potassium [extracellular space] -> H+ [cytosol] + Potassium [cytosol] + Cadmium [extracellular space]. Cadminum transport out via antiport, encoded by WP_072996603.1.
- ATP [cytosol] + H2O [cytosol] + Choline [extracellular space] -> ADP [cytosol] + Choline [cytosol] + H+ [cytosol] + Phosphate [cytosol]. Choline transport via ABC system, encoded by WP_072996013.1 and WP_072996015.1.
- Citrate [extracellular space] + H+ [extracellular space] + Nickel [extracellular space] -> Citrate [cytosol] + H+ [cytosol] + Nickel [cytosol]. Citrate transport in via Ni complex, no gene assigned.
- ATP [cytosol] + Cu2+ [cytosol] + H2O [cytosol] -> ADP [cytosol] + H+ [cytosol] + Phosphate [cytosol] + Cu2+ [extracellular space]. Copper export via ATPase (EC 3.6.3.4), encoded by WP_072996257.1 or WP_072997251.1.
- Cytidine [extracellular space] + H+ [extracellular space] -> Cytidine [cytosol] + H+ [cytosol]. Cytidine transport in via proton symport, encoded by WP_072999167.1.
- ATP [cytosol] + H2O [cytosol] + Fe2+ [extracellular space] -> ADP [cytosol] + Fe2+ [cytosol] + H+ [cytosol] + Phosphate [cytosol]. Iron (II) transport via ABC system, encoded by WP_072996213.1 or WP_072996916.1.
- Fumarate [extracellular space] + H+ [extracellular space] <-> Fumarate [cytosol] + H+ [cytosol]. Fumarate reversible transport via symport, encoded by WP_072997635.1.
- D-Galacturonate [extracellular space] + H+ [extracellular space] <-> D-Galacturonate [cytosol] + H+ [cytosol]. D-galacturonate transport via proton symport, reversible, encoded by WP_072995970.1.
- D-Glucuronate [extracellular space] + H+ [extracellular space] <-> D-Glucuronate [cytosol] + H+ [cytosol]. D-glucuronate transport via proton symport, reversible, encoded by WP_072995970.1.
- ATP [cytosol] + H2O [cytosol] + Beta-1,3/1,4-glucan (Barley, n=6, Glc beta1->3,4 Glc) [extracellular space] -> ADP [cytosol] + H+ [cytosol] + Phosphate [cytosol] + Beta-1,3/1,4-glucan (Barley, n=6, Glc beta1->3,4 Glc) [cytosol]. Glucan transport via ATP transporter, no gene assigned.
- ATP [cytosol] + H2O [cytosol] + Beta-1,3/1,4-glucan (Barley, n=4, Glc beta1->3,4 Glc) [extracellular space] -> ADP [cytosol] + H+ [cytosol] + Phosphate [cytosol] + Beta-1,3/1,4-glucan (Barley, n=4, Glc beta1->3,4 Glc) [cytosol]. Glucan transport via ATP transporter, no gene assigned.
- L-Glutamate [extracellular space] + H+ [extracellular space] <-> L-Glutamate [cytosol] + H+ [cytosol]. L glutamate transport via proton symport  reversible, encoded by WP_072997635.1 or WP_072997806.1.
- L-Glutamate [extracellular space] + Sodium [extracellular space] -> L-Glutamate [cytosol] + Sodium [cytosol]. Na+/glutamate symport, encoded by WP_072997635.1 or WP_072997806.1.
- ATP [cytosol] + H2O [cytosol] + Glycine betaine [extracellular space] -> ADP [cytosol] + Glycine betaine [cytosol] + H+ [cytosol] + Phosphate [cytosol]. Glycine betaine transport via ABC system, encoded by WP_072996013.1 and WP_072996015.1.
- Glycine betaine [extracellular space] + H+ [extracellular space] <-> Glycine betaine [cytosol] + H+ [cytosol]. Glycine betaine transport via proton symport, reversible, encoded by WP_072998688.1.
- H+ [periplasm] + Hexadecanoate (n-C16:0) [periplasm] -> H+ [cytosol] + Hexadecanoate (n-C16:0) [cytosol]. Hexadecanoate transport via proton symport, encoded by WP_072996225.1.
- ATP [cytosol] + H2O [cytosol] + L-Histidine [extracellular space] -> ADP [cytosol] + H+ [cytosol] + L-Histidine [cytosol] + Phosphate [cytosol]. L-histidine transport via ABC system (EC 3.6.3.21), no gene assigned.
- H+ [extracellular space] + Inosine [extracellular space] -> H+ [cytosol] + Inosine [cytosol]. Inosine transport in via proton symport, encoded by WP_072999167.1.
- ATP [cytosol] + H2O [cytosol] + Potassium [extracellular space] -> ADP [cytosol] + H+ [cytosol] + Potassium [cytosol] + Phosphate [cytosol]. Potassium ABC transporter (EC 3.6.3.12), encoded by WP_072999857.1 and WP_072999859.1 and WP_072999861.1.
- Potassium [extracellular space] -> Potassium [cytosol]. Potassium transport via uniport (facilitated diffusion), encoded by WP_072999810.1.
- Phosphoenolpyruvate [cytosol] + Lactose [extracellular space] -> Pyruvate [cytosol] + Lactose-6-phosphate [cytosol]. Lactose transport via PEP:Pyr PTS, no gene assigned.
- L-Lactate [cytosol] + H+ [extracellular space] -> H+ [cytosol] + L-Lactate [extracellular space]. L LACt3, encoded by WP_072998844.1.
- ATP [cytosol] + H2O [cytosol] + Laminaribiose [extracellular space] -> ADP [cytosol] + H+ [cytosol] + Phosphate [cytosol] + Laminaribiose [cytosol]. Laminoribiose transport via ABC-transporter, no gene assigned.
- H+ [extracellular space] + L-Malate [extracellular space] <-> H+ [cytosol] + L-Malate [cytosol]. L malate reversible transport via proton symport, encoded by WP_072997635.1.
- H+ [periplasm] + L-Malate [periplasm] <-> H+ [cytosol] + L-Malate [cytosol]. Malate transport via diffusion (periplasm to cytosol), no gene assigned.
- ATP [cytosol] + H2O [cytosol] + Maltoheptaose [extracellular space] -> ADP [cytosol] + H+ [cytosol] + Maltoheptaose [cytosol] + Phosphate [cytosol]. MALTHPabc, no gene assigned.
- Magnesium [extracellular space] -> Magnesium [cytosol]. Magnesium transport in/out via permease (no H+), encoded by WP_072998919.1 or WP_072999667.1.
- H+ [extracellular space] + Mn2+ [extracellular space] -> H+ [cytosol] + Mn2+ [cytosol]. Manganese transport in via proton symport, encoded by WP_072996116.1.
- Sodium [cytosol] + 2 H+ [extracellular space] -> 2 H+ [cytosol] + Sodium [extracellular space]. Sodium proton antiporter (H:NA is 2), encoded by WP_072998047.1.
- H+ [periplasm] + Undecaprenyl diphosphate galactose-rhamnose-mannose-abequose-acetyl [cytosol] -> H+ [cytosol] + Undecaprenyl diphosphate galactose-rhamnose-mannose-abequose-acetyl [periplasm]. O-antigen unit (O5) translocase, no gene assigned.
- Undecaprenyl diphosphate galactose-rhamnose-mannose-abequose-acetyl [periplasm] -> Undecaprenyl diphosphate galactose-rhamnose-mannose-abequose-acetyl [extracellular space]. O-antigen unit (O5) translocase, no gene assigned.
- H+ [periplasm] + Octadecanoate (n-C18:0) [periplasm] -> H+ [cytosol] + Octadecanoate (n-C18:0) [cytosol]. Octadecanoate transport via proton symport, no gene assigned.
- ATP [cytosol] + H2O [cytosol] + L-Proline [extracellular space] -> ADP [cytosol] + H+ [cytosol] + Phosphate [cytosol] + L-Proline [cytosol]. L-proline transport via ABC system, encoded by WP_072996013.1 and WP_072996015.1.
- H+ [extracellular space] + Sulfate [extracellular space] -> H+ [cytosol] + Sulfate [cytosol]. Sulfate transport in via proton symport, encoded by WP_072996818.1.
- ATP [cytosol] + H2O [cytosol] + Spermidine [extracellular space] -> ADP [cytosol] + H+ [cytosol] + Phosphate [cytosol] + Spermidine [cytosol]. Spermidine transport via ABC system (EC 3.6.3.31), no gene assigned.
- Sulfur [extracellular space] <-> Sulfur [cytosol]. Sulfur diffusion, spontaneous (no gene).
- H+ [extracellular space] + Thymidine [extracellular space] -> H+ [cytosol] + Thymidine [cytosol]. Thymidine transport in via proton symport, encoded by WP_072999167.1.
- Phosphoenolpyruvate [cytosol] + Trehalose [extracellular space] -> Pyruvate [cytosol] + Alpha,alpha'-Trehalose 6-phosphate [cytosol]. Trehalose transport via PEP:Pyr PTS (EC 2.7.1.69), no gene assigned.
- H+ [periplasm] + Tetradecanoate (n-C14:0) [periplasm] -> H+ [cytosol] + Tetradecanoate (n-C14:0) [cytosol]. Tetradecanoate transport via proton symport, no gene assigned.
- H+ [extracellular space] + L-Valine [extracellular space] <-> H+ [cytosol] + L-Valine [cytosol]. L valine reversible transport via proton symport, no gene assigned.
- ATP [cytosol] + H2O [cytosol] + Xylotriose [extracellular space] -> ADP [cytosol] + H+ [cytosol] + Phosphate [cytosol] + Xylotriose [cytosol]. Xylotriose ABC transport, no gene assigned.
- ATP [cytosol] + H2O [cytosol] + Xylan (4 backbone units, 1 glcur side chain) [extracellular space] -> ADP [cytosol] + H+ [cytosol] + Phosphate [cytosol] + Xylan (4 backbone units, 1 glcur side chain) [cytosol]. Oligo-xylan ABC transport, no gene assigned.
- ATP [cytosol] + H2O [cytosol] + Xylobiose [extracellular space] -> ADP [cytosol] + H+ [cytosol] + Phosphate [cytosol] + Xylobiose [cytosol]. Xylobiose ABC transport, no gene assigned.
- Zinc [cytosol] + H+ [extracellular space] + Potassium [extracellular space] -> H+ [cytosol] + Potassium [cytosol] + Zinc [extracellular space]. Zinc transport out via antiport, encoded by WP_072996603.1.

Subsystem: Transport